Serine biosynthesis in Nitrospirillum amazonense CBAmc

Genome GCF_000730165.1 (Alphaproteobacteria); 4 of 4 orthologous groups present.

- SerA, Phosphoglycerate dehydrogenase (COG0111; EC 1.1.1.95): Y958_RS01795 (WP_088870672.1, 310 aa), Y958_RS09430 (WP_088871784.1, 527 aa), Y958_RS15705 (WP_088872982.1, 328 aa), Y958_RS18755 (WP_088873471.1, 321 aa), Y958_RS24540 (WP_088874541.1, 679 aa), Y958_RS26505 (WP_088874864.1, 308 aa), Y958_RS30665 (WP_088875676.1, 336 aa)
- SerC, Phosphoserine aminotransferase (COG1932; EC 2.6.1.52): Y958_RS09435 (WP_088871785.1, 389 aa)
- SerB, Phosphoserine phosphatase (COG0560; EC 3.1.3.3): Y958_RS03395 (WP_088870910.1, 306 aa), Y958_RS12675 (WP_088872642.1, 248 aa), Y958_RS28290 (WP_186291549.1, 482 aa)
- GlyA, Glycine/serine hydroxymethyltransferase (COG0112; EC 2.1.2.1): Y958_RS07155 (WP_088871452.1, 426 aa)
